Apoa4
Organism: Mus musculus (translated from human by orthology)
Evidence: text mining, prediction, high-throughput screens or automatic expansion of pathway diagrams; not curated as such by hand
Identifier: P06728
Protein name: Apolipoprotein A-IV

Text-mined or predicted regulation:
1. Creb3 induces transcription of Apoa4 [ExTRI; PMID 22209087]
2. Rora (Nuclear receptor ROR-alpha) induces transcription of Apoa4 [ExTRI; PMID 21540300]
3. Transcription factors without a cited paper, each regulates transcription of Apoa4: E2f1, Egr1, Esr1 [PAZAR, DoRothEA confidence D]; Ep300 [ENCODE-proximal]
4. Transcription factors without a cited paper, each represses transcription of Apoa4: Nr2f1 [TFactS, TRRD, DoRothEA confidence D]